Chromatin organisation > post-translational histone modification > histone lysine methylation > class-I histone methyltransferase activities > PRC2 histone methylation complex > associated protein factors > histone H3 demethylase (ICU11/CP)
Actinidia chinensis, MapMan bin assignment (PLAZA 5.0)

Identifier: 12.3.3.2.1.2.7
Parent bin: Chromatin organisation > post-translational histone modification > histone lysine methylation > class-I histone methyltransferase activities > PRC2 histone methylation complex > associated protein factors

Genes assigned to this bin (3):
- Actinidia14932
- Actinidia16694
- Actinidia31782
